A KEGG organism pathway
Organism: Cryptococcus tetragattii (Eukaryotes > Fungi > Basidiomycetes > Tremellomycetes)
Genes are placed on KEGG's reference pathway by orthology. The organism may not use every step.

Reactions:
- CMP-2-aminoethylphosphonate => Diacylglyceryl-2-aminoethylphosphonate. CMP-2-aminoethylphosphonate + 1,2-Diacyl-sn-glycerol <=> CMP + Diacylglyceryl-2-aminoethylphosphonate (R04920, EC 2.7.8.1). Catalysed by ethanolaminephosphotransferase: I308_103538 (91990394).
- N-Trimethyl-2-aminoethylphosphonate => CMP-N-trimethyl-2-aminoethylphosphonate. CTP + N-Trimethyl-2-aminoethylphosphonate <=> Diphosphate + CMP-N-trimethyl-2-aminoethylphosphonate (R02590, EC 2.7.7.15). Catalysed by choline-phosphate cytidylyltransferase: I308_101308 (91988166).

The pathway described above: Phosphonate and phosphinate metabolism - Cryptococcus tetragattii
KEGG pathway cteg00440
Class: Metabolism > Metabolism of other amino acids
